Organism: Olea europaea
Source: MapMan bin assignment (PLAZA 5.0)

Genes assigned to this bin (2):
- Oeu000139.1
- Oeu045917.5

MapMan bin: Vesicle trafficking > Golgi-ER retrograde trafficking > Coat protein I (COPI) coatomer machinery > coat protein complex > cargo adaptor F-subcomplex > subunit delta
Identifier: 22.2.1.1.4.3
Parent bin: Vesicle trafficking > Golgi-ER retrograde trafficking > Coat protein I (COPI) coatomer machinery > coat protein complex > cargo adaptor F-subcomplex
